Clusters of the STRING functional association network
Organism: Candidozyma auris
Each line gives the genes, then the name.

B9J08_005262, B9J08_005368, B9J08_005000, B9J08_004701, B9J08_004285, B9J08_004217, B9J08_002819, B9J08_002967, B9J08_003079, B9J08_003364, B9J08_003417, B9J08_003557, B9J08_003810, B9J08_003991, B9J08_001859, B9J08_001910, B9J08_001957, B9J08_001309, B9J08_001385, B9J08_000102, B9J08_000483, B9J08_000122, B9J08_000236, B9J08_000476 -> Mixed, incl. Protein refolding, and Heat shock protein 70, conserved site
B9J08_005368, B9J08_005000, B9J08_004701, B9J08_004285, B9J08_004217, B9J08_002819, B9J08_003079, B9J08_003364, B9J08_003557, B9J08_003810, B9J08_001859, B9J08_001910, B9J08_001957, B9J08_001309, B9J08_001385, B9J08_000102, B9J08_000483, B9J08_000236, B9J08_000476 -> Heat shock protein 70 family, and DnaJ domain, conserved site
B9J08_005368, B9J08_005000, B9J08_004701, B9J08_004285, B9J08_002819, B9J08_003079, B9J08_003364, B9J08_003810, B9J08_001309, B9J08_000102, B9J08_000483, B9J08_000236, B9J08_000476 -> Heat shock protein 70, conserved site, and HSP40/DnaJ peptide-binding
B9J08_005368, B9J08_003364, B9J08_000102, B9J08_000483, B9J08_000236 -> Stress response, and Chaperone DnaJ
B9J08_005114, B9J08_004918, B9J08_005371, B9J08_004821, B9J08_004237, B9J08_003037, B9J08_003312, B9J08_001903, B9J08_002768, B9J08_003732, B9J08_003901, B9J08_002322, B9J08_001631, B9J08_001300, B9J08_001120, B9J08_001215, B9J08_001021 -> Mixed, incl. HSF1 activation, and Activator of Hsp90 ATPase, Aha1
B9J08_004918, B9J08_005371, B9J08_004821, B9J08_003037, B9J08_003312, B9J08_001903, B9J08_002768, B9J08_001631, B9J08_001215, B9J08_001021 -> Mixed, incl. Activator of Hsp90 ATPase, Aha1, and Tetratricopeptide repeats
B9J08_004918, B9J08_005371, B9J08_004821, B9J08_003312, B9J08_002768 -> Activator of Hsp90 ATPase, Aha1, and Heat shock chaperonin-binding
B9J08_005114, B9J08_004237, B9J08_003732, B9J08_003901, B9J08_002322, B9J08_001300, B9J08_001120 -> HSF1 activation, and Glycogen synthase kinase 3, catalytic domain
B9J08_005517, B9J08_002844, B9J08_003128, B9J08_003460, B9J08_001192, B9J08_000781 -> SWI/SNF complex
B9J08_004950, B9J08_004115, B9J08_003650, B9J08_002038, B9J08_002142, B9J08_001732, B9J08_001117, B9J08_001328, B9J08_001031, B9J08_000648, B9J08_000025 -> Cis-trans isomerase activity, and Ca2+ pathway
B9J08_004115, B9J08_003650, B9J08_002038, B9J08_002142, B9J08_001328, B9J08_000025 -> Protein peptidyl-prolyl isomerization
B9J08_004950, B9J08_001732, B9J08_001117, B9J08_001031, B9J08_000648 -> Ca2+ pathway, and Calcineurin activates NFAT
B9J08_004992, B9J08_005303, B9J08_004873, B9J08_004338, B9J08_004569, B9J08_003771, B9J08_002440, B9J08_002212, B9J08_001461, B9J08_001136, B9J08_001271, B9J08_000952, B9J08_000264, B9J08_000088 -> Chaperonin-mediated protein folding
B9J08_004992, B9J08_004338, B9J08_003771, B9J08_002212, B9J08_001461, B9J08_001136, B9J08_001271, B9J08_000264 -> Chaperonin-containing T-complex
B9J08_005303, B9J08_004569, B9J08_002440, B9J08_000952, B9J08_000088 -> Prefoldin
B9J08_004644, B9J08_004310, B9J08_001221, B9J08_000661, B9J08_000660, B9J08_000689 -> PDK/BCKDK protein kinase, and Heat shock factor
B9J08_004998, B9J08_004967, B9J08_005125, B9J08_004518, B9J08_004546, B9J08_004466, B9J08_004357, B9J08_004396, B9J08_002972, B9J08_003232, B9J08_002920, B9J08_003442, B9J08_003437, B9J08_003339, B9J08_003819, B9J08_003519, B9J08_003869, B9J08_004003, B9J08_001995, B9J08_003319, B9J08_003348, B9J08_004064, B9J08_002001, B9J08_002491, B9J08_002143, B9J08_001605, B9J08_001640, B9J08_001744, B9J08_001814, B9J08_001381, B9J08_001170, B9J08_001090, B9J08_001106, B9J08_001086, B9J08_001292, B9J08_000528, B9J08_000543, B9J08_000645, B9J08_000169, B9J08_000322 -> Antioxidant activity, and Glutathione synthesis and recycling
B9J08_005125, B9J08_004518, B9J08_004546, B9J08_004396, B9J08_002972, B9J08_002920, B9J08_003442, B9J08_003339, B9J08_003869, B9J08_004003, B9J08_003319, B9J08_003348, B9J08_002491, B9J08_002143, B9J08_001640, B9J08_001744, B9J08_001814, B9J08_001381, B9J08_001090, B9J08_001086, B9J08_001292, B9J08_000528, B9J08_000543, B9J08_000645, B9J08_000169, B9J08_000322 -> Detoxification of Reactive Oxygen Species, and NFE2L2 regulating anti-oxidant/detoxification enzymes
B9J08_002972, B9J08_002920, B9J08_003339, B9J08_004003, B9J08_002143, B9J08_001090, B9J08_001086, B9J08_000543, B9J08_000645, B9J08_000169, B9J08_000322 -> Protein repair, and NFE2L2 regulating anti-oxidant/detoxification enzymes
B9J08_002143, B9J08_001090, B9J08_001086, B9J08_000543, B9J08_000645, B9J08_000169 -> Thioredoxin, and NFE2L2 regulating anti-oxidant/detoxification enzymes
B9J08_002972, B9J08_002920, B9J08_003339, B9J08_004003, B9J08_000322 -> Protein repair, and Glutathione disulfide oxidoreductase activity
B9J08_005125, B9J08_004396, B9J08_003442, B9J08_003869, B9J08_003348, B9J08_002491, B9J08_001640, B9J08_001744, B9J08_001814, B9J08_001381, B9J08_001292, B9J08_000528 -> Response to superoxide, and Glutathione peroxidase
B9J08_005125, B9J08_004396, B9J08_003442, B9J08_001640, B9J08_001744, B9J08_000528 -> Superoxide dismutase activity, and Glutathione peroxidase
B9J08_004998, B9J08_004967, B9J08_004466, B9J08_004357, B9J08_003232, B9J08_003437, B9J08_003819, B9J08_003519, B9J08_001995, B9J08_004064, B9J08_002001, B9J08_001605, B9J08_001170, B9J08_001106 -> Glutathione metabolism
B9J08_003437, B9J08_003819, B9J08_002001, B9J08_001170, B9J08_001106 -> 1-Cys peroxiredoxin, and Glutathione S-transferase, N-terminal domain
B9J08_004998, B9J08_004466, B9J08_004357, B9J08_003232, B9J08_001605 -> Glutathione synthesis and recycling
B9J08_005003, B9J08_004311, B9J08_004116, B9J08_001651, B9J08_001094 -> Protein kinase CK2 complex
B9J08_004907, LSM5, B9J08_005327, B9J08_004598, B9J08_005486, B9J08_004796, B9J08_004139, B9J08_004813, B9J08_004252, B9J08_004599, B9J08_002648, B9J08_002758, B9J08_002800, B9J08_002810, B9J08_002861, B9J08_002903, B9J08_002913, B9J08_002923, B9J08_003130, B9J08_002827, B9J08_003784, B9J08_004077, B9J08_003805, B9J08_004070, B9J08_002609, LSM8, B9J08_002883, B9J08_003101, B9J08_002293, B9J08_002490, B9J08_002504, B9J08_002099, B9J08_002410, B9J08_002222, B9J08_001656, B9J08_001766, B9J08_001252, B9J08_001166, B9J08_000297, LSM4, B9J08_000726, B9J08_000770, B9J08_000819, LSM3, B9J08_000968, B9J08_000083, B9J08_000194, B9J08_000327 -> Spliceosomal snRNP complex, and mRNA Splicing
B9J08_004907, B9J08_005327, B9J08_004796, B9J08_004139, B9J08_004813, B9J08_004252, B9J08_002648, B9J08_002758, B9J08_002800, B9J08_002810, B9J08_002861, B9J08_002903, B9J08_002913, B9J08_002923, B9J08_003130, B9J08_002827, B9J08_003784, B9J08_003805, B9J08_004070, B9J08_002883, B9J08_003101, B9J08_002293, B9J08_002490, B9J08_002504, B9J08_002410, B9J08_002222, B9J08_001252, B9J08_001166, B9J08_000297, B9J08_000726, B9J08_000770, B9J08_000819, B9J08_000968, B9J08_000083, B9J08_000194, B9J08_000327 -> mRNA Splicing
B9J08_004907, B9J08_005327, B9J08_004796, B9J08_004252, B9J08_002648, B9J08_002758, B9J08_002800, B9J08_002810, B9J08_002861, B9J08_002923, B9J08_003130, B9J08_002827, B9J08_003784, B9J08_003805, B9J08_004070, B9J08_002883, B9J08_003101, B9J08_002293, B9J08_002490, B9J08_002504, B9J08_002410, B9J08_002222, B9J08_001252, B9J08_001166, B9J08_000297, B9J08_000726, B9J08_000819, B9J08_000968, B9J08_000083, B9J08_000327 -> Spliceosomal snRNP complex, and SLBP independent Processing of Histone Pre-mRNAs
B9J08_004907, B9J08_005327, B9J08_004252, B9J08_002758, B9J08_002800, B9J08_002861, B9J08_002923, B9J08_003130, B9J08_002827, B9J08_003784, B9J08_004070, B9J08_002883, B9J08_003101, B9J08_002293, B9J08_002490, B9J08_002504, B9J08_002410, B9J08_002222, B9J08_001252, B9J08_001166, B9J08_000968, B9J08_000083, B9J08_000327 -> Spliceosomal snRNP complex
B9J08_005327, B9J08_004252, B9J08_002758, B9J08_002800, B9J08_002861, B9J08_002923, B9J08_004070, B9J08_003101, B9J08_002410, B9J08_002222, B9J08_001252, B9J08_001166, B9J08_000968, B9J08_000083, B9J08_000327 -> Prespliceosome, and U2 snRNP
B9J08_005327, B9J08_002923, B9J08_004070, B9J08_003101, B9J08_002222, B9J08_001252 -> U4 snRNP, and Sm-like protein Lsm6/SmF
B9J08_004252, B9J08_002758, B9J08_002800, B9J08_002861, B9J08_002410, B9J08_000968 -> U2 snRNP
B9J08_004907, B9J08_003130, B9J08_003784, B9J08_002883, B9J08_002504 -> Spliceosome conformational change to release U4 (or U4atac) and U1 (or U11), and pre-mRNA intronic binding
B9J08_002648, B9J08_002810, B9J08_003805, B9J08_000297, B9J08_000726, B9J08_000819 -> Mixed, incl. SLBP independent Processing of Histone Pre-mRNAs, and NatC complex
B9J08_004813, B9J08_002903, B9J08_002913, B9J08_000770, B9J08_000194 -> mRNA cis splicing, via spliceosome, and Matrin/U1-C-like, C2H2-type zinc finger
LSM5, B9J08_004598, B9J08_005486, B9J08_004599, B9J08_004077, B9J08_002609, LSM8, B9J08_002099, B9J08_001656, B9J08_001766, LSM4, LSM3 -> U6 snRNP, and ATP synthase subunit K
LSM5, B9J08_005486, B9J08_004077, B9J08_002609, LSM8, LSM4, LSM3 -> U6 snRNP
B9J08_002939, B9J08_002221, B9J08_001904, B9J08_000031, B9J08_000839 -> Mixed, incl. Split septin rings, and NAP-like superfamily
